Vancomycin resistance - Myroides albus
KEGG pathway mals01502
Organism: Myroides albus (Prokaryotes > Bacteria > Bacteroidota > Myroides)
Projected from a reference pathway through KEGG orthologs, so not all of it need apply to this organism.
Class: Human Diseases > Drug resistance: antimicrobial

## Genes
* NWE55_10755: D-alanine--D-alanine ligase [K01921; EC 6.3.2.4]
* NWE55_08630: bifunctional UDP-N-acetylmuramoyl-tripeptide:D-alanyl-D-alanine ligase/alanine racemase [K01798; EC 5.1.1.1, 6.3.2.10]
* murF (NWE55_03960): UDP-N-acetylmuramoyl-tripeptide--D-alanyl-D-alanine ligase [K01929; EC 6.3.2.10]
* mraY (NWE55_05765): phospho-N-acetylmuramoyl-pentapeptide-transferase [K01000; EC 2.7.8.13]
* murG (NWE55_05750): undecaprenyldiphospho-muramoylpentapeptide beta-N-acetylglucosaminyltransferase [K02563; EC 2.4.1.227]
